Central Metabolism in Hymenobacter gelipurpurascens DSM 11116
Subsystem of EMBL GEMs Hymenobacter gelipurpurascens DSM 11116, a genome-scale metabolic model of Hymenobacter gelipurpurascens DSM 11116. It holds 4 reactions and 8 genes.
The model file names no subsystems; reactions are grouped by the subsystem or pathway that their identifiers have in BiGG, VMH, KEGG or MetaCyc, so a group may be only a fragment of its pathway.

reaction | equation | compartment | EC | gene rule | PMID
G3PD: Glycerol-3-phosphate dehydrogenase (FAD) | FAD + Glycerol 3-phosphate -> Dihydroxyacetone phosphate + FADH2 | cytosol | 1.1.99.5 | WP_088843268.1 | -
INS2D: Inositol 2-dehydrogenase | Myo-Inositol + NAD+ -> H+ + NADH + 2-Inosose | cytosol | 1.1.1.18 | WP_088841439.1 or WP_088842590.1 | -
OCOAT1: 3-oxoacid CoA-transferase (Succinyl-CoA: acetoacetate) | Acetoacetate + Succinyl-CoA -> Acetoacetyl-CoA + Succinate | cytosol | 2.8.3.5 | WP_088843882.1 or WP_088843884.1 or (WP_088843882.1 and WP_088843884.1) | -
FRD2rpp: Fumarate reductase / succinate dehydrogenase (irreversible) (periplasmic, membrane potential dissipating) | Menaquinone 8 [cytosol] + Succinate [cytosol] + 2 H+ [periplasm] -> Fumarate [cytosol] + 2 H+ [cytosol] + Menaquinol 8 [cytosol] | several | - | WP_088842977.1 and WP_088842978.1 and WP_088842979.1 | -